Pathway: Polyketide sugar unit biosynthesis - Vibrio navarrensis
KEGG pathway vnv00523
Organism: Vibrio navarrensis (Prokaryotes > Bacteria > other Gammaproteobacteria > Vibrio)
Derived from the reference map by orthology, which does not show that the pathway is active here.
Only part of this genome's gene assignments is listed here.
Class: Metabolism > Metabolism of terpenoids and polyketides

dTDP-L-Rha biosynthesis, Glc-1P => dTDP-L-Rha (module M00793, partly present):
1) D-Glucose 1-phosphate => dTDP-glucose. dTTP + D-Glucose 1-phosphate <=> Diphosphate + dTDP-glucose (R02328, EC 2.7.7.24). Catalysed by glucose-1-phosphate thymidylyltransferase: rfbA (IF132_14000).
2) dTDP-glucose => dTDP-4-oxo-6-deoxy-D-glucose. dTDP-glucose <=> dTDP-4-oxo-6-deoxy-D-glucose + H2O (R06513, EC 4.2.1.46). Catalysed by dTDP-glucose 4,6-dehydratase: rffG (IF132_14005).
3) dTDP-4-oxo-6-deoxy-D-glucose => dTDP-4-dehydro-beta-L-rhamnose. Reaction R06514.
4) dTDP-4-dehydro-beta-L-rhamnose => dTDP-L-rhamnose. Reaction R02777.
